MapMan bin: Protein homeostasis > ubiquitin-proteasome system > 26S proteasome > 19S regulatory particle > non-ATPase components > regulatory component RPN11
Species: Oryza brachyantha
Database: MapMan bin assignment (PLAZA 5.0)
Identifier: 19.2.5.2.2.10
Parent bin: Protein homeostasis > ubiquitin-proteasome system > 26S proteasome > 19S regulatory particle > non-ATPase components

Genes assigned to this bin (2):
- LOC102704461 (26S proteasome non-ATPase regulatory subunit 14 homolog)
- LOC102705344 (26S proteasome non-ATPase regulatory subunit 14 homolog)
